Pathway: Alanine, aspartate and glutamate metabolism - Peptoniphilus genitalis
KEGG pathway pgk00250
Organism: Peptoniphilus genitalis (Prokaryotes > Bacteria > other Bacillota > Peptoniphilus)
The steps and any description are KEGG's general ones. This genome's genes are matched to them by orthology.
Only part of this genome's gene assignments is listed here.
Class: Metabolism > Amino acid metabolism

[Reactions]
* L-Glutamine => Ammonia + L-Glutamate. L-Glutamine + H2O <=> L-Glutamate + Ammonia (R00256, EC 3.5.1.2, 6.3.5.5). Catalysed by glutaminase: glsA (M9426_02450), glsA (M9426_04770), glsA (M9426_04990); carbamoyl-phosphate synthase large subunit: carB (M9426_01185).
* L-Glutamine => Carbamoyl phosphate. 2 ATP + L-Glutamine + HCO3- + H2O <=> 2 ADP + Orthophosphate + L-Glutamate + Carbamoyl phosphate (R00575, EC 6.3.5.5). Catalysed by carbamoyl-phosphate synthase large subunit: carB.
* L-Glutamine => D-Glucosamine 6-phosphate. L-Glutamine + D-Fructose 6-phosphate <=> L-Glutamate + D-Glucosamine 6-phosphate (R00768, EC 2.6.1.16). Catalysed by glutamine---fructose-6-phosphate transaminase (isomerizing): glmS (M9426_00920).
* L-Glutamine => 5-Phosphoribosylamine. 5-Phosphoribosylamine + Diphosphate + L-Glutamate <=> L-Glutamine + 5-Phospho-alpha-D-ribose 1-diphosphate + H2O (R01072, EC 2.4.2.14). Catalysed by amidophosphoribosyltransferase: purF (M9426_04920).
* L-Aspartate => L-Asparagine. ATP + L-Aspartate + Ammonia <=> AMP + Diphosphate + L-Asparagine (R00483, EC 6.3.1.1). Catalysed by aspartate--ammonia ligase: asnA (M9426_08230).
* L-Aspartate => N-Carbamoyl-L-aspartate. Carbamoyl phosphate + L-Aspartate <=> Orthophosphate + N-Carbamoyl-L-aspartate (R01397, EC 2.1.3.2). Catalysed by aspartate carbamoyltransferase catalytic subunit: pyrB (M9426_02480).
